MapMan bin: Secondary metabolism > terpenoids > carotenoid biosynthesis > carotenes > zeta-carotene isomerase (Z-ISO)
Species: Triticum aestivum
Database: MapMan bin assignment (PLAZA 5.0)
Identifier: 9.1.6.1.3
Parent bin: Secondary metabolism > terpenoids > carotenoid biosynthesis > carotenes

Genes assigned to this bin (2):
- LOC123102131 (15-cis-zeta-carotene isomerase, chloroplastic)
- LOC123119310 (15-cis-zeta-carotene isomerase, chloroplastic)
